Organism: Phocaeicola dorei CL02T12C06. Proteins placed by automatic annotation (unreviewed entries).

Other members. Genes: HMPREF1064_03110 (I9QPZ3)

Pathway: malonyl-CoA biosynthesis (lipid metabolism) in Phocaeicola dorei CL02T12C06.
